Fatty acid synthesis in Lachnospiraceae nov ERR1022389
Subsystem of AGORA2 Lachnospiraceae nov ERR1022389, a genome-scale metabolic model of Lachnospiraceae nov ERR1022389, version 2.01. It holds 98 reactions and 10 genes.
Reactions are grouped by the subsystem they have in other AGORA2 strains.

1. 3-hydroxyacyl-CoA ((R)-3-hydroxybutanoyl-CoA) (ECOAH1R), EC 4.2.1.55
   (R)-3-hydroxybutanoyl-CoA(4-) <=> crotonoyl-CoA(4-) + Water  (cytoplasm)
   Genes: ERR1022389.contigs.RAST.CDS.2354
   MetaNetX MNXR154

2. Fatty-Acid- Coenzyme A Ligase (Tetradecanoate) (FACOAL140i), EC 6.2.1.3
   ATP + Coenzyme A + tetradecanoate (n-C14:0) => AMP + Diphosphate + Tetradecanoyl-CoA (n-C14:0CoA)  (cytoplasm)
   Genes: ERR1022389.contigs.RAST.CDS.1688

3. C160 Fatty Acid Activation (FACOAL160i), EC 6.2.1.3
   ATP + Coenzyme A + Hexadecanoate (n-C16:0) => AMP + Palmitoyl-CoA (n-C16:0CoA) + Diphosphate  (cytoplasm)
   Genes: ERR1022389.contigs.RAST.CDS.1688

4. Fatty-Acid- Coenzyme A Ligase (Hexadecenoate) (FACOAL161)
   ATP + Coenzyme A + Hexadecenoate (n-C16:1) <=> AMP + Hexadecenoyl-CoA (n-C16:1CoA) + Diphosphate  (cytoplasm)
   Genes: ERR1022389.contigs.RAST.CDS.1688
   MetaNetX MNXR99156

5. C180 Fatty Acid Activation (FACOAL180i), EC 6.2.1.3
   ATP + Coenzyme A + octadecanoate (n-C18:0) => AMP + Diphosphate + Stearoyl-CoA (n-C18:0CoA)  (cytoplasm)
   Genes: ERR1022389.contigs.RAST.CDS.1688

6. C181 Fatty Acid Activation (FACOAL181i), EC 6.2.1.3
   ATP + Coenzyme A + octadecenoate (n-C18:1) => AMP + Octadecenoyl-CoA (n-C18:1CoA) + Diphosphate  (cytoplasm)
   Genes: ERR1022389.contigs.RAST.CDS.1688

7. fatty-acid--CoA ligase (ANTEISO15) (FACOALAI15), EC 6.2.1.3
   ATP + Coenzyme A + Fatty acid (Anteiso-C15:0) <=> fa4coa,Anteiso-C15:0 CoA Anteisopentadecanoyl-CoA + AMP + Diphosphate  (cytoplasm)
   Genes: ERR1022389.contigs.RAST.CDS.1688
   MetaNetX MNXR27602

8. fatty-acid--CoA ligase (ANTEISO17) (FACOALAI17), EC 6.2.1.3
   ATP + Coenzyme A + Fatty acid (Anteiso-C17:0) <=> fa12coa,Anteiso-C17:0 CoA Anteisoheptadecanoyl-CoA + AMP + Diphosphate  (cytoplasm)
   Genes: ERR1022389.contigs.RAST.CDS.1688
   MetaNetX MNXR27605

9. fatty-acid--CoA ligase (ISO14) (FACOALI14), EC 6.2.1.3
   ATP + Coenzyme A + Fatty acid (Iso-C14:0) <=> AMP + fa1coa,Iso-C14:0 CoA Isotetradecanoyl-CoA + Diphosphate  (cytoplasm)
   Genes: ERR1022389.contigs.RAST.CDS.1688
   MetaNetX MNXR27601

10. fatty-acid--CoA ligase (ISO15) (FACOALI15), EC 6.2.1.3
   ATP + Coenzyme A + Fatty acid (Iso-C15:0) <=> AMP + fa3coa,Iso-C15:0 CoA Isopentadecanoyl-CoA + Diphosphate  (cytoplasm)
   Genes: ERR1022389.contigs.RAST.CDS.1688
   MetaNetX MNXR27603

11. fatty-acid--CoA ligase (ISO16) (FACOALI16), EC 6.2.1.3
   ATP + Coenzyme A + Fatty acid (iso-C16:0) <=> AMP + fa6coa,Iso-C16:0 CoA Isohexadecanoyl-CoA + Diphosphate  (cytoplasm)
   Genes: ERR1022389.contigs.RAST.CDS.1688
   MetaNetX MNXR27604

12. fatty-acid--CoA ligase (ISO17) (FACOALI17), EC 6.2.1.3
   ATP + Coenzyme A + Fatty acid (Iso-C17:0) <=> AMP + fa11coa, Iso-C17:0 CoA Isoheptadecanoyl-CoA + Diphosphate  (cytoplasm)
   Genes: ERR1022389.contigs.RAST.CDS.1688
   MetaNetX MNXR27606

13. 3-hydroxyacyl-CoA dehydrogenase (acetoacetyl-CoA) (HACD1), EC 1.1.1.35
   Acetoacetyl-CoA + proton + Nicotinamide adenine dinucleotide - reduced <=> (S)-3-hydroxybutanoyl-CoA(4-) + Nicotinamide adenine dinucleotide  (cytoplasm)
   Genes: ERR1022389.contigs.RAST.CDS.2353 and unknown gene
   MetaNetX MNXR2899

14. 3-hydroxyacyl-CoA dehydrogenase (3-oxohexanoyl-CoA) (HACD2), EC 1.1.1.35
   3-Oxohexanoyl-CoA + proton + Nicotinamide adenine dinucleotide - reduced <=> (S)-3-Hydroxyhexanoyl-CoA + Nicotinamide adenine dinucleotide  (cytoplasm)
   Genes: ERR1022389.contigs.RAST.CDS.2353 and unknown gene
   MetaNetX MNXR2901

15. 3-hydroxyacyl-CoA dehydrogenase (3-oxooctanoyl-CoA) (HACD3), EC 1.1.1.35
   3-Oxooctanoyl-CoA + proton + Nicotinamide adenine dinucleotide - reduced <=> (S)-3-Hydroxyoctanoyl-CoA + Nicotinamide adenine dinucleotide  (cytoplasm)
   Genes: unknown gene and ERR1022389.contigs.RAST.CDS.2353
   MetaNetX MNXR2902

16. 3-hydroxyacyl-CoA dehydrogenase (3-oxodecanoyl-CoA) (HACD4), EC 1.1.1.35
   3-Oxodecanoyl-CoA + proton + Nicotinamide adenine dinucleotide - reduced <=> (S)-3-Hydroxydecanoyl-CoA + Nicotinamide adenine dinucleotide  (cytoplasm)
   Genes: unknown gene and ERR1022389.contigs.RAST.CDS.2353
   MetaNetX MNXR2903

17. 3-hydroxyacyl-CoA dehydrogenase (3-oxododecanoyl-CoA) (HACD5), EC 1.1.1.35
   3-Oxododecanoyl-CoA + proton + Nicotinamide adenine dinucleotide - reduced <=> (S)-3-Hydroxydodecanoyl-CoA + Nicotinamide adenine dinucleotide  (cytoplasm)
   Genes: ERR1022389.contigs.RAST.CDS.2353 and unknown gene
   MetaNetX MNXR2904

18. 3-hydroxyacyl-CoA dehydrogenase (3-oxotetradecanoyl-CoA) (HACD6), EC 1.1.1.35
   3-Oxotetradecanoyl-CoA + proton + Nicotinamide adenine dinucleotide - reduced <=> (S)-3-Hydroxytetradecanoyl-CoA + Nicotinamide adenine dinucleotide  (cytoplasm)
   Genes: ERR1022389.contigs.RAST.CDS.2353 and unknown gene
   MetaNetX MNXR2905

19. 3-hydroxyacyl-CoA dehydrogenase (3-oxohexadecanoyl-CoA) (HACD7), EC 1.1.1.35
   3-oxopalmitoyl-CoA(4-) + proton + Nicotinamide adenine dinucleotide - reduced <=> (S)-3-Hydroxyhexadecanoyl-CoA + Nicotinamide adenine dinucleotide  (cytoplasm)
   Genes: unknown gene and ERR1022389.contigs.RAST.CDS.2353
   MetaNetX MNXR2906

20. 3-hydroxyacyl-CoA dehydrogenase (2-Methylacetoacetyl-CoA) (HACD9), EC 1.1.1.35
   (2S,3S)-3-hydroxy-2-methylbutanoyl-CoA(4-) + Nicotinamide adenine dinucleotide <=> 2-methylacetoacetyl-CoA(4-) + proton + Nicotinamide adenine dinucleotide - reduced  (cytoplasm)
   Genes: ERR1022389.contigs.RAST.CDS.2353 and unknown gene
   MetaNetX MNXR2909

21. 3-hydroxyadipyl-CoA dehydrogenase (NADH) (HADPCOADH3), EC 1.1.1.35
   (3S)-3-Hydroxyadipyl-CoA + Nicotinamide adenine dinucleotide => proton + Nicotinamide adenine dinucleotide - reduced + 3-Oxoadipyl-CoA  (cytoplasm)
   Genes: ERR1022389.contigs.RAST.CDS.2353 and unknown gene
   MetaNetX MNXR60328

22. 10-methyl-3-hydroxy-dodecanoyl-ACP hydro-lyase (3HAD10M12), EC 4.2.1.59
   10-methyl-3-hydroxy-dodecanoyl-ACP => 10-methyl-trans-dodec-2-enoyl-ACP + Water  (cytoplasm)
   MetaNetX MNXR27647

23. 10mtddec2eACP[c][e]:nad[c]P+ oxidoreductase (A-specific) (EAR10M12), EC 1.3.1.10
   10-methyl-trans-dodec-2-enoyl-ACP + proton + Nicotinamide adenine dinucleotide phosphate - reduced => 10-methyl-dodecanoyl-ACP + Nicotinamide adenine dinucleotide phosphate  (cytoplasm)
   MetaNetX MNXR27648

24. 10-methyl-dodecanoyl-ACPmalonyl-[acyl-carrier-protein] C-acyltransferase (decarboxylating) (3OAS10M12), EC 2.3.1.41
   10-methyl-dodecanoyl-ACP + proton + Malonyl-[acyl-carrier protein] => 12-methyl-3-oxo-tetra-decanoyl-ACP + acyl carrier protein + Carbon dioxide  (cytoplasm)
   Genes: (ERR1022389.contigs.RAST.CDS.1470 or ERR1022389.contigs.RAST.CDS.584) and ERR1022389.contigs.RAST.CDS.580
   MetaNetX MNXR47558

25. 12-methyl-3-oxo-tetra-decanoyl-ACPNADP+ oxidoreductase (3OAR12M14), EC 1.1.1.100
   12-methyl-3-oxo-tetra-decanoyl-ACP + proton + Nicotinamide adenine dinucleotide phosphate - reduced <=> 12-methyl-3-hydroxy-tetra-decanoyl-ACP + Nicotinamide adenine dinucleotide phosphate  (cytoplasm)
   Genes: ERR1022389.contigs.RAST.CDS.585 or ERR1022389.contigs.RAST.CDS.1848 or ERR1022389.contigs.RAST.CDS.2362 or ERR1022389.contigs.RAST.CDS.3553
   MetaNetX MNXR27650

26. 12-methyl-3-hydroxy-tetra-decanoyl-ACP hydro-lyase (3HAD12M14), EC 4.2.1.59
   12-methyl-3-hydroxy-tetra-decanoyl-ACP => 12-methyl-trans-tetra-dec-2-enoyl-ACP + Water  (cytoplasm)
   MetaNetX MNXR27651

27. 12-methyl-trans-tetra-dec-2-enoyl-ACPNAD+ oxidoreductase (A-specific) (EAR12M14x), EC 1.3.1.9
   12-methyl-trans-tetra-dec-2-enoyl-ACP + proton + Nicotinamide adenine dinucleotide - reduced => 12-methyl-tetra-decanoyl-ACP + Nicotinamide adenine dinucleotide  (cytoplasm)
   MetaNetX MNXR27711

28. 12-methyl-tetra-decanoyl-ACPmalonyl-[acyl-carrier-protein] C-acyltransferase (decarboxylating) (3OAS12M14), EC 2.3.1.41
   12-methyl-tetra-decanoyl-ACP + proton + Malonyl-[acyl-carrier protein] => 14-methyl-3-oxo-hexa-decanoyl-ACP + acyl carrier protein + Carbon dioxide  (cytoplasm)
   Genes: (ERR1022389.contigs.RAST.CDS.1470 or ERR1022389.contigs.RAST.CDS.584) and ERR1022389.contigs.RAST.CDS.580
   MetaNetX MNXR47559

29. 14-methyl-3-oxo-hexa-decanoyl-ACPNADP+ oxidoreductase (3OAR14M16), EC 1.1.1.100
   14-methyl-3-oxo-hexa-decanoyl-ACP + proton + Nicotinamide adenine dinucleotide phosphate - reduced <=> 14-methyl-3-hydroxy-hexa-decanoyl-ACP + Nicotinamide adenine dinucleotide phosphate  (cytoplasm)
   Genes: ERR1022389.contigs.RAST.CDS.1848 or ERR1022389.contigs.RAST.CDS.585 or ERR1022389.contigs.RAST.CDS.3553 or ERR1022389.contigs.RAST.CDS.2362
   MetaNetX MNXR27654

30. 14-methyl-3-hydroxy-hexa-decanoyl-ACP hydro-lyase (3HAD14M16), EC 4.2.1.59
   14-methyl-3-hydroxy-hexa-decanoyl-ACP => 14-methyl-trans-hexa-dec-2-enoyl-ACP + Water  (cytoplasm)
   MetaNetX MNXR27655

31. 14mtpalm2eACP[c][e]:nad[c]P+ oxidoreductase (A-specific) (EAR14M16), EC 1.3.1.10
   14-methyl-trans-hexa-dec-2-enoyl-ACP + proton + Nicotinamide adenine dinucleotide phosphate - reduced => 14-methyl-hexa-decanoyl-ACP + Nicotinamide adenine dinucleotide phosphate  (cytoplasm)
   MetaNetX MNXR27656

32. Fatty-acyl-ACP synthase (n-C14:0ACP), reversed (FAS140ACPrev)
   acyl carrier protein + Carbon dioxide + Water + Myristoyl-ACP (n-C14:0ACP) + 2 Nicotinamide adenine dinucleotide phosphate => Dodecanoyl-ACP (n-C12:0ACP) + 3 proton + Malonyl-[acyl-carrier protein] + 2 Nicotinamide adenine dinucleotide phosphate - reduced  (cytoplasm)
   MetaNetX MNXR55397

33. 3-oxoacyl-[acyl-carrier-protein] synthase (n-C14:0) (3OAS140), EC 2.3.1.41
   Dodecanoyl-ACP (n-C12:0ACP) + proton + Malonyl-[acyl-carrier protein] => 3-Oxotetradecanoyl-[acyl-carrier protein] + acyl carrier protein + Carbon dioxide  (cytoplasm)
   Genes: (ERR1022389.contigs.RAST.CDS.1470 or ERR1022389.contigs.RAST.CDS.584) and ERR1022389.contigs.RAST.CDS.580
   MetaNetX MNXR81382

34. 3-oxoacyl-[acyl-carrier-protein] reductase (n-C14:0) (3OAR140), EC 1.1.1.100
   3-Oxotetradecanoyl-[acyl-carrier protein] + proton + Nicotinamide adenine dinucleotide phosphate - reduced <=> (R)-3-Hydroxytetradecanoyl-[acyl-carrier protein] + Nicotinamide adenine dinucleotide phosphate  (cytoplasm)
   Genes: ERR1022389.contigs.RAST.CDS.585 or ERR1022389.contigs.RAST.CDS.1848 or ERR1022389.contigs.RAST.CDS.2362 or ERR1022389.contigs.RAST.CDS.3553
   MetaNetX MNXR68185

35. 3-oxoacyl-[acyl-carrier-protein] synthase (n-C10:0) (3OAS100), EC 2.3.1.41
   proton + Malonyl-[acyl-carrier protein] + Octanoyl-ACP (n-C8:0ACP) => 3-Oxodecanoyl-[acyl-carrier protein] + acyl carrier protein + Carbon dioxide  (cytoplasm)
   Genes: (ERR1022389.contigs.RAST.CDS.1470 or ERR1022389.contigs.RAST.CDS.584) and ERR1022389.contigs.RAST.CDS.580
   MetaNetX MNXR81380

36. 3-oxoacyl-[acyl-carrier-protein] reductase (n-C10:0) (3OAR100), EC 1.1.1.100
   3-Oxodecanoyl-[acyl-carrier protein] + proton + Nicotinamide adenine dinucleotide phosphate - reduced <=> (R)-3-Hydroxydecanoyl-[acyl-carrier protein] + Nicotinamide adenine dinucleotide phosphate  (cytoplasm)
   Genes: ERR1022389.contigs.RAST.CDS.1848 or ERR1022389.contigs.RAST.CDS.585 or ERR1022389.contigs.RAST.CDS.3553 or ERR1022389.contigs.RAST.CDS.2362
   MetaNetX MNXR68183

37. 10-methyl-undecanoyl-ACPmalonyl-[acyl-carrier-protein] C-acyltransferase (decarboxylating) (3OAS10M11), EC 2.3.1.41
   10-methyl-undecanoyl-ACP + proton + Malonyl-[acyl-carrier protein] => 12-methyl-3-oxo-tridecanoyl-ACP + acyl carrier protein + Carbon dioxide  (cytoplasm)
   Genes: ERR1022389.contigs.RAST.CDS.580 and (ERR1022389.contigs.RAST.CDS.1470 or ERR1022389.contigs.RAST.CDS.584)
   MetaNetX MNXR47572

38. 12-methyl-3-oxo-tridecanoyl-ACPNADP+ oxidoreductase (3OAR12M13), EC 1.1.1.100
   12-methyl-3-oxo-tridecanoyl-ACP + proton + Nicotinamide adenine dinucleotide phosphate - reduced <=> 12-methyl-3-hydroxy-tridecanoyl-ACP + Nicotinamide adenine dinucleotide phosphate  (cytoplasm)
   Genes: ERR1022389.contigs.RAST.CDS.3553 or ERR1022389.contigs.RAST.CDS.2362 or ERR1022389.contigs.RAST.CDS.1848 or ERR1022389.contigs.RAST.CDS.585
   MetaNetX MNXR27700

39. 11-methyl-dodecanoyl-ACPmalonyl-[acyl-carrier-protein] C-acyltransferase (decarboxylating) (3OAS11M12), EC 2.3.1.41
   11-methyl-dodecanoyl-ACP + proton + Malonyl-[acyl-carrier protein] => 13-methyl-3-oxo-tetra-decanoyl-ACP + acyl carrier protein + Carbon dioxide  (cytoplasm)
   Genes: (ERR1022389.contigs.RAST.CDS.1470 or ERR1022389.contigs.RAST.CDS.584) and ERR1022389.contigs.RAST.CDS.580
   MetaNetX MNXR47565

40. 13-methyl-3-oxo-tetra-decanoyl-ACPNADP+ oxidoreductase (3OAR13M14), EC 1.1.1.100
   13-methyl-3-oxo-tetra-decanoyl-ACP + proton + Nicotinamide adenine dinucleotide phosphate - reduced <=> 13-methyl-3-hydroxy-tetra-decanoyl-ACP + Nicotinamide adenine dinucleotide phosphate  (cytoplasm)
   Genes: ERR1022389.contigs.RAST.CDS.1848 or ERR1022389.contigs.RAST.CDS.585 or ERR1022389.contigs.RAST.CDS.3553 or ERR1022389.contigs.RAST.CDS.2362
   MetaNetX MNXR27675

41. 13-methyl-3-hydroxy-tetra-decanoyl-ACP hydro-lyase (3HAD13M14), EC 4.2.1.59
   13-methyl-3-hydroxy-tetra-decanoyl-ACP => 13-methyl-trans-tetra-dec-2-enoyl-ACP + Water  (cytoplasm)
   MetaNetX MNXR27676

42. 13-methyl-trans-tetra-dec-2-enoyl-ACPNAD+ oxidoreductase (A-specific) (EAR13M14x), EC 1.3.1.9
   13-methyl-trans-tetra-dec-2-enoyl-ACP + proton + Nicotinamide adenine dinucleotide - reduced => 13-methyl-tetra-decanoyl-ACP + Nicotinamide adenine dinucleotide  (cytoplasm)
   MetaNetX MNXR27717

43. 13-methyl-tetra-decanoyl-ACPmalonyl-[acyl-carrier-protein] C-acyltransferase (decarboxylating) (3OAS13M14), EC 2.3.1.41
   13-methyl-tetra-decanoyl-ACP + proton + Malonyl-[acyl-carrier protein] => 15-methyl-3-oxo-hexa-decanoyl-ACP + acyl carrier protein + Carbon dioxide  (cytoplasm)
   Genes: ERR1022389.contigs.RAST.CDS.580 and (ERR1022389.contigs.RAST.CDS.584 or ERR1022389.contigs.RAST.CDS.1470)
   MetaNetX MNXR47566

44. 15-methyl-3-oxo-hexa-decanoyl-ACPNADP+ oxidoreductase (3OAR15M16), EC 1.1.1.100
   15-methyl-3-oxo-hexa-decanoyl-ACP + proton + Nicotinamide adenine dinucleotide phosphate - reduced <=> 15-methyl-3-hydroxy-hexa-decanoyl-ACP + Nicotinamide adenine dinucleotide phosphate  (cytoplasm)
   Genes: ERR1022389.contigs.RAST.CDS.1848 or ERR1022389.contigs.RAST.CDS.585 or ERR1022389.contigs.RAST.CDS.3553 or ERR1022389.contigs.RAST.CDS.2362
   MetaNetX MNXR27679

45. 15-methyl-3-hydroxy-hexa-decanoyl-ACP hydro-lyase (3HAD15M16), EC 4.2.1.59
   15-methyl-3-hydroxy-hexa-decanoyl-ACP => 15-methyl-trans-hexa-dec-2-enoyl-ACP + Water  (cytoplasm)
   MetaNetX MNXR27680

46. 15mtpalm2eACP[c][e]:nad[c]P+ oxidoreductase (A-specific) (EAR15M16), EC 1.3.1.10
   15-methyl-trans-hexa-dec-2-enoyl-ACP + proton + Nicotinamide adenine dinucleotide phosphate - reduced => 15-methyl-hexa-decanoyl-ACP + Nicotinamide adenine dinucleotide phosphate  (cytoplasm)
   MetaNetX MNXR27681

47. 3-oxoacyl-[acyl-carrier-protein] synthase (n-C12:0) (3OAS120), EC 2.3.1.41
   Decanoyl-ACP (n-C10:0ACP) + proton + Malonyl-[acyl-carrier protein] => 3-Oxododecanoyl-[acyl-carrier protein] + acyl carrier protein + Carbon dioxide  (cytoplasm)
   Genes: (ERR1022389.contigs.RAST.CDS.1470 or ERR1022389.contigs.RAST.CDS.584) and ERR1022389.contigs.RAST.CDS.580
   MetaNetX MNXR81381

48. 3-oxoacyl-[acyl-carrier-protein] reductase (n-C12:0) (3OAR120), EC 1.1.1.100
   3-Oxododecanoyl-[acyl-carrier protein] + proton + Nicotinamide adenine dinucleotide phosphate - reduced <=> (R)-3-Hydroxydodecanoyl-[acyl-carrier protein] + Nicotinamide adenine dinucleotide phosphate  (cytoplasm)
   Genes: ERR1022389.contigs.RAST.CDS.1848 or ERR1022389.contigs.RAST.CDS.585 or ERR1022389.contigs.RAST.CDS.3553 or ERR1022389.contigs.RAST.CDS.2362
   MetaNetX MNXR68184

49. 12-methyl-tridecanoyl-ACPmalonyl-[acyl-carrier-protein] C-acyltransferase (decarboxylating) (3OAS12M13), EC 2.3.1.41
   12-methyl-tridecanoyl-ACP + proton + Malonyl-[acyl-carrier protein] => 14-methyl-3-oxo-pentadecanoyl-ACP + acyl carrier protein + Carbon dioxide  (cytoplasm)
   Genes: (ERR1022389.contigs.RAST.CDS.584 or ERR1022389.contigs.RAST.CDS.1470) and ERR1022389.contigs.RAST.CDS.580
   MetaNetX MNXR47573

50. 14-methyl-3-oxo-pentadecanoyl-ACPNADP+ oxidoreductase (3OAR14M15), EC 1.1.1.100
   14-methyl-3-oxo-pentadecanoyl-ACP + proton + Nicotinamide adenine dinucleotide phosphate - reduced <=> 14-methyl-3-hydroxy-pentadecanoyl-ACP + Nicotinamide adenine dinucleotide phosphate  (cytoplasm)
   Genes: ERR1022389.contigs.RAST.CDS.3553 or ERR1022389.contigs.RAST.CDS.2362 or ERR1022389.contigs.RAST.CDS.1848 or ERR1022389.contigs.RAST.CDS.585
   MetaNetX MNXR27704

51. 3-oxoacyl-[acyl-carrier-protein] synthase (n-C16:0) (3OAS160), EC 2.3.1.41
   proton + Malonyl-[acyl-carrier protein] + Myristoyl-ACP (n-C14:0ACP) => 3-Oxohexadecanoyl-[acyl-carrier protein] + acyl carrier protein + Carbon dioxide  (cytoplasm)
   Genes: ERR1022389.contigs.RAST.CDS.580 and (ERR1022389.contigs.RAST.CDS.1470 or ERR1022389.contigs.RAST.CDS.584)
   MetaNetX MNXR81383

52. 3-oxoacyl-[acyl-carrier-protein] reductase (n-C16:0) (3OAR160), EC 1.1.1.100
   3-Oxohexadecanoyl-[acyl-carrier protein] + proton + Nicotinamide adenine dinucleotide phosphate - reduced <=> R-3-hydroxypalmitoyl-[acyl-carrier protein] + Nicotinamide adenine dinucleotide phosphate  (cytoplasm)
   Genes: ERR1022389.contigs.RAST.CDS.1848 or ERR1022389.contigs.RAST.CDS.585 or ERR1022389.contigs.RAST.CDS.3553 or ERR1022389.contigs.RAST.CDS.2362
   MetaNetX MNXR68186

53. 3-oxoacyl-[acyl-carrier-protein] synthase (n-C18:0) (3OAS180), EC 2.3.1.41
   proton + Malonyl-[acyl-carrier protein] + Palmitoyl-ACP (n-C16:0ACP) => 3-Oxooctadecanoyl-[acyl-carrier protein] + acyl carrier protein + Carbon dioxide  (cytoplasm)
   Genes: (ERR1022389.contigs.RAST.CDS.584 or ERR1022389.contigs.RAST.CDS.1470) and ERR1022389.contigs.RAST.CDS.580
   MetaNetX MNXR79893

54. 3-oxoacyl-[acyl-carrier-protein] reductase (n-C18:0) (3OAR180), EC 1.1.1.100
   3-Oxooctadecanoyl-[acyl-carrier protein] + proton + Nicotinamide adenine dinucleotide phosphate - reduced <=> (R)-3-Hydroxyoctadecanoyl-[acyl-carrier protein] + Nicotinamide adenine dinucleotide phosphate  (cytoplasm)
   Genes: ERR1022389.contigs.RAST.CDS.1848 or ERR1022389.contigs.RAST.CDS.585 or ERR1022389.contigs.RAST.CDS.3553 or ERR1022389.contigs.RAST.CDS.2362
   MetaNetX MNXR27735

55. 2-methylpropionyl-ACPmalonyl-[acyl-carrier-protein] C-acyltransferase (decarboxylating) (3OAS2M3), EC 2.3.1.41
   2-methylpropionyl-ACP,isobutyryl-ACP + proton + Malonyl-[acyl-carrier protein] => 4-methyl-3-oxo-pentanoyl-ACP + acyl carrier protein + Carbon dioxide  (cytoplasm)
   Genes: ERR1022389.contigs.RAST.CDS.580 and (ERR1022389.contigs.RAST.CDS.1470 or ERR1022389.contigs.RAST.CDS.584)
   MetaNetX MNXR47568

56. 4-methyl-3-oxo-pentanoyl-ACPNADP+ oxidoreductase (3OAR4M5), EC 1.1.1.100
   4-methyl-3-oxo-pentanoyl-ACP + proton + Nicotinamide adenine dinucleotide phosphate - reduced <=> 4-methyl-3-hydroxy-pentanoyl-ACP + Nicotinamide adenine dinucleotide phosphate  (cytoplasm)
   Genes: ERR1022389.contigs.RAST.CDS.1848 or ERR1022389.contigs.RAST.CDS.585 or ERR1022389.contigs.RAST.CDS.3553 or ERR1022389.contigs.RAST.CDS.2362
   MetaNetX MNXR27684

57. 3-methylbutanoyl-ACPmalonyl-[acyl-carrier-protein] C-acyltransferase (decarboxylating) (3OAS3M4), EC 2.3.1.41
   3-methylbutanoyl-ACP,isovaleryl-ACP + proton + Malonyl-[acyl-carrier protein] => 5-methyl-3-oxo-hexanoyl-ACP + acyl carrier protein + Carbon dioxide  (cytoplasm)
   Genes: ERR1022389.contigs.RAST.CDS.580 and (ERR1022389.contigs.RAST.CDS.1470 or ERR1022389.contigs.RAST.CDS.584)
   MetaNetX MNXR47561

58. 5-methyl-3-oxo-hexanoyl-ACPNADP+ oxidoreductase (3OAR5M6), EC 1.1.1.100
   5-methyl-3-oxo-hexanoyl-ACP + proton + Nicotinamide adenine dinucleotide phosphate - reduced <=> 5-methyl-3-hydroxy-hexanoyl-ACP + Nicotinamide adenine dinucleotide phosphate  (cytoplasm)
   Genes: ERR1022389.contigs.RAST.CDS.3553 or ERR1022389.contigs.RAST.CDS.2362 or ERR1022389.contigs.RAST.CDS.1848 or ERR1022389.contigs.RAST.CDS.585
   MetaNetX MNXR27659

59. 5-methyl-3-hydroxy-hexanoyl-ACP hydro-lyase (3HAD5M6), EC 4.2.1.59
   5-methyl-3-hydroxy-hexanoyl-ACP => 5-methyl-trans-hex-2-enoyl-ACP + Water  (cytoplasm)
   MetaNetX MNXR27660

60. 5mthex2eACP[c][e]:nad[c]P+ oxidoreductase (A-specific) (EAR5M6), EC 1.3.1.10
   5-methyl-trans-hex-2-enoyl-ACP + proton + Nicotinamide adenine dinucleotide phosphate - reduced => 5-methyl-hexanoyl-ACP + Nicotinamide adenine dinucleotide phosphate  (cytoplasm)
   MetaNetX MNXR27661

61. 5-methyl-hexanoyl-ACPmalonyl-[acyl-carrier-protein] C-acyltransferase (decarboxylating) (3OAS5M6), EC 2.3.1.41
   5-methyl-hexanoyl-ACP + proton + Malonyl-[acyl-carrier protein] => 7-methyl-3-oxo-octanoyl-ACP + acyl carrier protein + Carbon dioxide  (cytoplasm)
   Genes: ERR1022389.contigs.RAST.CDS.580 and (ERR1022389.contigs.RAST.CDS.584 or ERR1022389.contigs.RAST.CDS.1470)
   MetaNetX MNXR47562

62. 7-methyl-3-oxo-octanoyl-ACPNADP+ oxidoreductase (3OAR7M8), EC 1.1.1.100
   7-methyl-3-oxo-octanoyl-ACP + proton + Nicotinamide adenine dinucleotide phosphate - reduced <=> 7-methyl-3-hydroxy-octanoyl-ACP + Nicotinamide adenine dinucleotide phosphate  (cytoplasm)
   Genes: ERR1022389.contigs.RAST.CDS.3553 or ERR1022389.contigs.RAST.CDS.2362 or ERR1022389.contigs.RAST.CDS.1848 or ERR1022389.contigs.RAST.CDS.585
   MetaNetX MNXR27663

63. 7-methyl-3-hydroxy-octanoyl-ACP hydro-lyase (3HAD7M8), EC 4.2.1.59
   7-methyl-3-hydroxy-octanoyl-ACP => 7-methyl-trans-oct-2-enoyl-ACP + Water  (cytoplasm)
   MetaNetX MNXR27664

64. 7mtoct2eACP[c][e]:nad[c]P+ oxidoreductase (A-specific) (EAR7M8), EC 1.3.1.10
   7-methyl-trans-oct-2-enoyl-ACP + proton + Nicotinamide adenine dinucleotide phosphate - reduced => 7-methyl-octanoyl-ACP + Nicotinamide adenine dinucleotide phosphate  (cytoplasm)
   MetaNetX MNXR27665

65. 7-methyl-octanoyl-ACPmalonyl-[acyl-carrier-protein] C-acyltransferase (decarboxylating) (3OAS7M8), EC 2.3.1.41
   7-methyl-octanoyl-ACP + proton + Malonyl-[acyl-carrier protein] => 9-methyl-3-oxo-decanoyl-ACP + acyl carrier protein + Carbon dioxide  (cytoplasm)
   Genes: ERR1022389.contigs.RAST.CDS.580 and (ERR1022389.contigs.RAST.CDS.1470 or ERR1022389.contigs.RAST.CDS.584)
   MetaNetX MNXR47563

66. 9-methyl-3-oxo-decanoyl-ACPNADP+ oxidoreductase (3OAR9M10), EC 1.1.1.100
   9-methyl-3-oxo-decanoyl-ACP + proton + Nicotinamide adenine dinucleotide phosphate - reduced <=> 9-methyl-3-hydroxy-decanoyl-ACP + Nicotinamide adenine dinucleotide phosphate  (cytoplasm)
   Genes: ERR1022389.contigs.RAST.CDS.1848 or ERR1022389.contigs.RAST.CDS.585 or ERR1022389.contigs.RAST.CDS.3553 or ERR1022389.contigs.RAST.CDS.2362
   MetaNetX MNXR27667

67. 9-methyl-3-hydroxy-decanoyl-ACP hydro-lyase (3HAD9M10), EC 4.2.1.59
   9-methyl-3-hydroxy-decanoyl-ACP => 9-methyl-trans-dec-2-enoyl-ACP + Water  (cytoplasm)
   MetaNetX MNXR27668

68. 9-methyl-trans-dec-2-enoyl-ACPNAD+ oxidoreductase (A-specific) (EAR9M10x), EC 1.3.1.9
   9-methyl-trans-dec-2-enoyl-ACP + proton + Nicotinamide adenine dinucleotide - reduced => 9-methyl-decanoyl-ACP + Nicotinamide adenine dinucleotide  (cytoplasm)
   MetaNetX MNXR27715

69. 9-methyl-decanoyl-ACPmalonyl-[acyl-carrier-protein] C-acyltransferase (decarboxylating) (3OAS9M10), EC 2.3.1.41
   9-methyl-decanoyl-ACP + proton + Malonyl-[acyl-carrier protein] => 11-methyl-3-oxo-dodecanoyl-ACP + acyl carrier protein + Carbon dioxide  (cytoplasm)
   Genes: ERR1022389.contigs.RAST.CDS.580 and (ERR1022389.contigs.RAST.CDS.584 or ERR1022389.contigs.RAST.CDS.1470)
   MetaNetX MNXR47564

70. 11-methyl-3-oxo-dodecanoyl-ACPNADP+ oxidoreductase (3OAR11M12), EC 1.1.1.100
   11-methyl-3-oxo-dodecanoyl-ACP + proton + Nicotinamide adenine dinucleotide phosphate - reduced <=> 11-methyl-3-hydroxy-dodecanoyl-ACP + Nicotinamide adenine dinucleotide phosphate  (cytoplasm)
   Genes: ERR1022389.contigs.RAST.CDS.3553 or ERR1022389.contigs.RAST.CDS.2362 or ERR1022389.contigs.RAST.CDS.1848 or ERR1022389.contigs.RAST.CDS.585
   MetaNetX MNXR27671

71. 11-methyl-3-hydroxy-dodecanoyl-ACP hydro-lyase (3HAD11M12), EC 4.2.1.59
   11-methyl-3-hydroxy-dodecanoyl-ACP => 11-methyl-trans-dodec-2-enoyl-ACP + Water  (cytoplasm)
   MetaNetX MNXR27672

72. 11-methyl-trans-dodec-2-enoyl-ACPNAD+ oxidoreductase (A-specific) (EAR11M12x), EC 1.3.1.9
   11-methyl-trans-dodec-2-enoyl-ACP + proton + Nicotinamide adenine dinucleotide - reduced => 11-methyl-dodecanoyl-ACP + Nicotinamide adenine dinucleotide  (cytoplasm)
   MetaNetX MNXR27716

73. 4-methyl-3-oxo-hexanoyl-ACPmalonyl-[acyl-carrier-protein] C-acyltransferase (decarboxylating) (3OAS4M3O6), EC 2.3.1.41
   2-methylbutanoyl-ACP,2-methylbutyryl-ACP + proton + Malonyl-[acyl-carrier protein] => 4-methyl-3-oxo-hexanoyl-ACP + acyl carrier protein + Carbon dioxide  (cytoplasm)
   Genes: (ERR1022389.contigs.RAST.CDS.1470 or ERR1022389.contigs.RAST.CDS.584) and ERR1022389.contigs.RAST.CDS.580
   MetaNetX MNXR47554

74. 4-methyl-3-oxo-hexanoyl-ACPNADP+ oxidoreductase (3OAR4M6), EC 1.1.1.100
   4-methyl-3-oxo-hexanoyl-ACP + proton + Nicotinamide adenine dinucleotide phosphate - reduced <=> 4-methyl-3-hydroxy-hexanoyl-ACP + Nicotinamide adenine dinucleotide phosphate  (cytoplasm)
   Genes: ERR1022389.contigs.RAST.CDS.585 or ERR1022389.contigs.RAST.CDS.1848 or ERR1022389.contigs.RAST.CDS.2362 or ERR1022389.contigs.RAST.CDS.3553
   MetaNetX MNXR27634

75. 4-methyl-3-hydroxy-hexanoyl-ACP hydro-lyase (3HAD4M6), EC 4.2.1.59
   4-methyl-3-hydroxy-hexanoyl-ACP => 4-methyl-trans-hex-2-enoyl-ACP + Water  (cytoplasm)
   MetaNetX MNXR27635

76. 4mthex2eACP[c][e]:nad[c]P+ oxidoreductase (A-specific) (EAR4M6), EC 1.3.1.10
   4-methyl-trans-hex-2-enoyl-ACP + proton + Nicotinamide adenine dinucleotide phosphate - reduced => 4-methyl-hexanoyl-ACP + Nicotinamide adenine dinucleotide phosphate  (cytoplasm)
   MetaNetX MNXR27636

77. 4-methyl-hexanoyl-ACPmalonyl-[acyl-carrier-protein] C-acyltransferase (decarboxylating) (3OAS4M6), EC 2.3.1.41
   4-methyl-hexanoyl-ACP + proton + Malonyl-[acyl-carrier protein] => 6-methyl-3-oxo-octanoyl-ACP + acyl carrier protein + Carbon dioxide  (cytoplasm)
   Genes: ERR1022389.contigs.RAST.CDS.580 and (ERR1022389.contigs.RAST.CDS.1470 or ERR1022389.contigs.RAST.CDS.584)
   MetaNetX MNXR47555

78. 6-methyl-3-oxo-octanoyl-ACPNADP+ oxidoreductase (3OAR6M8), EC 1.1.1.100
   6-methyl-3-oxo-octanoyl-ACP + proton + Nicotinamide adenine dinucleotide phosphate - reduced <=> 6-methyl-3-hydroxy-octanoyl-ACP + Nicotinamide adenine dinucleotide phosphate  (cytoplasm)
   Genes: ERR1022389.contigs.RAST.CDS.585 or ERR1022389.contigs.RAST.CDS.1848 or ERR1022389.contigs.RAST.CDS.2362 or ERR1022389.contigs.RAST.CDS.3553
   MetaNetX MNXR27638

79. 6-methyl-3-hydroxy-octanoyl-ACP hydro-lyase (3HAD6M8), EC 4.2.1.59
   6-methyl-3-hydroxy-octanoyl-ACP => 6-methyl-trans-oct-2-enoyl-ACP + Water  (cytoplasm)
   MetaNetX MNXR27639

80. 6-methyl-trans-oct-2-enoyl-ACPNAD+ oxidoreductase (A-specific) (EAR6M8x), EC 1.3.1.9
   6-methyl-trans-oct-2-enoyl-ACP + proton + Nicotinamide adenine dinucleotide - reduced => 6-methyl-octanoyl-ACP + Nicotinamide adenine dinucleotide  (cytoplasm)
   MetaNetX MNXR27708

81. 6-methyl-octanoyl-ACPmalonyl-[acyl-carrier-protein] C-acyltransferase (decarboxylating) (3OAS6M8), EC 2.3.1.41
   6-methyl-octanoyl-ACP + proton + Malonyl-[acyl-carrier protein] => 8-methyl-3-oxo-decanoyl-ACP + acyl carrier protein + Carbon dioxide  (cytoplasm)
   Genes: ERR1022389.contigs.RAST.CDS.580 and (ERR1022389.contigs.RAST.CDS.1470 or ERR1022389.contigs.RAST.CDS.584)
   MetaNetX MNXR47556

82. 8-methyl-3-oxo-decanoyl-ACPNADP+ oxidoreductase (3OAR8M10), EC 1.1.1.100
   8-methyl-3-oxo-decanoyl-ACP + proton + Nicotinamide adenine dinucleotide phosphate - reduced <=> 8-methyl-3-hydroxy-decanoyl-ACP + Nicotinamide adenine dinucleotide phosphate  (cytoplasm)
   Genes: ERR1022389.contigs.RAST.CDS.1848 or ERR1022389.contigs.RAST.CDS.585 or ERR1022389.contigs.RAST.CDS.3553 or ERR1022389.contigs.RAST.CDS.2362
   MetaNetX MNXR27642

83. 8-methyl-3-hydroxy-decanoyl-ACP hydro-lyase (3HAD8M10), EC 4.2.1.59
   8-methyl-3-hydroxy-decanoyl-ACP => 8-methyl-trans-dec-2-enoyl-ACP + Water  (cytoplasm)
   MetaNetX MNXR27643

84. 8-methyl-trans-dec-2-enoyl-ACPNAD+ oxidoreductase (A-specific) (EAR8M10x), EC 1.3.1.9
   8-methyl-trans-dec-2-enoyl-ACP + proton + Nicotinamide adenine dinucleotide - reduced => 8-methyl-decanoyl-ACP + Nicotinamide adenine dinucleotide  (cytoplasm)
   MetaNetX MNXR27709

85. 8-methyl-decanoyl-ACPmalonyl-[acyl-carrier-protein] C-acyltransferase (decarboxylating) (3OAS8M10), EC 2.3.1.41
   8-methyl-decanoyl-ACP + proton + Malonyl-[acyl-carrier protein] => 10-methyl-3-oxo-dodecanoyl-ACP + acyl carrier protein + Carbon dioxide  (cytoplasm)
   Genes: ERR1022389.contigs.RAST.CDS.580 and (ERR1022389.contigs.RAST.CDS.1470 or ERR1022389.contigs.RAST.CDS.584)
   MetaNetX MNXR47557

86. 10-methyl-3-oxo-dodecanoyl-ACPNADP+ oxidoreductase (3OAR10M12), EC 1.1.1.100
   10-methyl-3-oxo-dodecanoyl-ACP + proton + Nicotinamide adenine dinucleotide phosphate - reduced <=> 10-methyl-3-hydroxy-dodecanoyl-ACP + Nicotinamide adenine dinucleotide phosphate  (cytoplasm)
   Genes: ERR1022389.contigs.RAST.CDS.2362 or ERR1022389.contigs.RAST.CDS.3553 or ERR1022389.contigs.RAST.CDS.585 or ERR1022389.contigs.RAST.CDS.1848
   MetaNetX MNXR27646

87. 4-methyl-pentanoyl-ACPmalonyl-[acyl-carrier-protein] C-acyltransferase (decarboxylating) (3OAS4M5), EC 2.3.1.41
   4-methyl-pentanoyl-ACP + proton + Malonyl-[acyl-carrier protein] => 6-methyl-3-oxo-heptanoyl-ACP + acyl carrier protein + Carbon dioxide  (cytoplasm)
   Genes: (ERR1022389.contigs.RAST.CDS.584 or ERR1022389.contigs.RAST.CDS.1470) and ERR1022389.contigs.RAST.CDS.580
   MetaNetX MNXR47569

88. 6-methyl-3-oxo-heptanoyl-ACPNADP+ oxidoreductase (3OAR6M7), EC 1.1.1.100
   6-methyl-3-oxo-heptanoyl-ACP + proton + Nicotinamide adenine dinucleotide phosphate - reduced <=> 6-methyl-3-hydroxy-heptanoyl-ACP + Nicotinamide adenine dinucleotide phosphate  (cytoplasm)
   Genes: ERR1022389.contigs.RAST.CDS.2362 or ERR1022389.contigs.RAST.CDS.3553 or ERR1022389.contigs.RAST.CDS.585 or ERR1022389.contigs.RAST.CDS.1848
   MetaNetX MNXR27688

89. 3-oxoacyl-[acyl-carrier-protein] synthase (n-C6:0) (3OAS60), EC 2.3.1.41
   Butyryl-ACP (n-C4:0ACP) + proton + Malonyl-[acyl-carrier protein] => 3-Oxohexanoyl-[acyl-carrier protein] + acyl carrier protein + Carbon dioxide  (cytoplasm)
   Genes: ERR1022389.contigs.RAST.CDS.580 and (ERR1022389.contigs.RAST.CDS.584 or ERR1022389.contigs.RAST.CDS.1470)
   MetaNetX MNXR81385

90. 3-oxoacyl-[acyl-carrier-protein] reductase (n-C6:0) (3OAR60), EC 1.1.1.100
   3-Oxohexanoyl-[acyl-carrier protein] + proton + Nicotinamide adenine dinucleotide phosphate - reduced <=> (R)-3-Hydroxyhexanoyl-[acyl-carrier protein] + Nicotinamide adenine dinucleotide phosphate  (cytoplasm)
   Genes: ERR1022389.contigs.RAST.CDS.1848 or ERR1022389.contigs.RAST.CDS.585 or ERR1022389.contigs.RAST.CDS.3553 or ERR1022389.contigs.RAST.CDS.2362
   MetaNetX MNXR68190

91. 6-methyl-heptanoyl-ACPmalonyl-[acyl-carrier-protein] C-acyltransferase (decarboxylating) (3OAS6M7), EC 2.3.1.41
   6-methyl-heptanoyl-ACP + proton + Malonyl-[acyl-carrier protein] => 8-methyl-3-oxo-nonanoyl-ACP + acyl carrier protein + Carbon dioxide  (cytoplasm)
   Genes: ERR1022389.contigs.RAST.CDS.580 and (ERR1022389.contigs.RAST.CDS.1470 or ERR1022389.contigs.RAST.CDS.584)
   MetaNetX MNXR47570

92. 8-methyl-3-oxo-nonanoyl-ACPNADP+ oxidoreductase (3OAR8M9), EC 1.1.1.100
   8-methyl-3-oxo-nonanoyl-ACP + proton + Nicotinamide adenine dinucleotide phosphate - reduced <=> 8-methyl-3-hydroxy-nonanoyl-ACP + Nicotinamide adenine dinucleotide phosphate  (cytoplasm)
   Genes: ERR1022389.contigs.RAST.CDS.2362 or ERR1022389.contigs.RAST.CDS.3553 or ERR1022389.contigs.RAST.CDS.585 or ERR1022389.contigs.RAST.CDS.1848
   MetaNetX MNXR27692

93. 3-oxoacyl-[acyl-carrier-protein] synthase (n-C8:0) (3OAS80), EC 2.3.1.41
   proton + Hexanoyl-ACP (n-C6:0ACP) + Malonyl-[acyl-carrier protein] => 3-Oxooctanoyl-[acyl-carrier protein] + acyl carrier protein + Carbon dioxide  (cytoplasm)
   Genes: ERR1022389.contigs.RAST.CDS.580 and (ERR1022389.contigs.RAST.CDS.1470 or ERR1022389.contigs.RAST.CDS.584)
   MetaNetX MNXR81386

94. 3-oxoacyl-[acyl-carrier-protein] reductase (n-C8:0) (3OAR80), EC 1.1.1.100
   3-Oxooctanoyl-[acyl-carrier protein] + proton + Nicotinamide adenine dinucleotide phosphate - reduced <=> (R)-3-Hydroxyoctanoyl-[acyl-carrier protein] + Nicotinamide adenine dinucleotide phosphate  (cytoplasm)
   Genes: ERR1022389.contigs.RAST.CDS.3553 or ERR1022389.contigs.RAST.CDS.2362 or ERR1022389.contigs.RAST.CDS.1848 or ERR1022389.contigs.RAST.CDS.585
   MetaNetX MNXR68191

95. 8-methyl-nonanoyl-ACPmalonyl-[acyl-carrier-protein] C-acyltransferase (decarboxylating) (3OAS8M9), EC 2.3.1.41
   8-methyl-nonanoyl-ACP + proton + Malonyl-[acyl-carrier protein] => 10-methyl-3-oxo-undecanoyl-ACP + acyl carrier protein + Carbon dioxide  (cytoplasm)
   Genes: ERR1022389.contigs.RAST.CDS.580 and (ERR1022389.contigs.RAST.CDS.584 or ERR1022389.contigs.RAST.CDS.1470)
   MetaNetX MNXR47571

96. 10-methyl-3-oxo-undecanoyl-ACPNADP+ oxidoreductase (3OAR10M11), EC 1.1.1.100
   10-methyl-3-oxo-undecanoyl-ACP + proton + Nicotinamide adenine dinucleotide phosphate - reduced <=> 10-methyl-3-hydroxy-undecanoyl-ACP + Nicotinamide adenine dinucleotide phosphate  (cytoplasm)
   Genes: ERR1022389.contigs.RAST.CDS.585 or ERR1022389.contigs.RAST.CDS.1848 or ERR1022389.contigs.RAST.CDS.2362 or ERR1022389.contigs.RAST.CDS.3553
   MetaNetX MNXR27696

97. beta-ketoacyl-ACP synthase (KAS14), EC 2.3.1.41
   Acetyl-ACP + proton + Malonyl-[acyl-carrier protein] => acyl carrier protein + Acetoacetyl-ACP + Carbon dioxide  (cytoplasm)
   Genes: ERR1022389.contigs.RAST.CDS.580 and (ERR1022389.contigs.RAST.CDS.584 or ERR1022389.contigs.RAST.CDS.1470)
   MetaNetX MNXR83172

98. 3-oxoacyl-[acyl-carrier-protein] reductase (n-C4:0) (3OAR40), EC 1.1.1.100
   Acetoacetyl-ACP + proton + Nicotinamide adenine dinucleotide phosphate - reduced <=> (3R)-3-Hydroxyacyl-[acyl-carrier protein] + Nicotinamide adenine dinucleotide phosphate  (cytoplasm)
   Genes: ERR1022389.contigs.RAST.CDS.1848 or ERR1022389.contigs.RAST.CDS.585 or ERR1022389.contigs.RAST.CDS.3553 or ERR1022389.contigs.RAST.CDS.2362
   MetaNetX MNXR74285